A KEGG organism pathway
Organism: Herbaspirillum huttiense (Prokaryotes > Bacteria > Betaproteobacteria > Herbaspirillum)
Projected from a reference pathway through KEGG orthologs, so not all of it need apply to this organism.
Only part of this genome's gene assignments is listed here.

Reactions
* Propenoyl-CoA <=> 3-Hydroxypropionyl-CoA. 3-Hydroxypropionyl-CoA <=> Propenoyl-CoA + H2O (R03045, EC 4.2.1.17). Catalysed by enoyl-CoA hydratase: E2K99_19955.
* 3-Oxopropanoate => Acetyl-CoA. 3-Oxopropanoate + CoA + NAD+ <=> Acetyl-CoA + CO2 + NADH + H+ (R00705, EC 1.2.1.18, 1.2.1.27). Catalysed by malonate-semialdehyde dehydrogenase (acetylating) / methylmalonate-semialdehyde dehydrogenase: E2K99_15770, E2K99_24495, E2K99_25340.
* 3-Oxopropanoate => Acetyl-CoA. 3-Oxopropanoate + CoA + NADP+ <=> Acetyl-CoA + CO2 + NADPH + H+ (R00706, EC 1.2.1.18). Catalysed by malonate-semialdehyde dehydrogenase (acetylating) / methylmalonate-semialdehyde dehydrogenase: E2K99_15770, E2K99_24495, E2K99_25340.
* 3-Oxopropanoate <=> beta-Alanine. L-Alanine + 3-Oxopropanoate <=> Pyruvate + beta-Alanine (R00907, EC 2.6.1.18). Catalysed by beta-alanine--pyruvate transaminase: E2K99_24490.
* beta-Alanine <=> 3-Oxopropanoate. beta-Alanine + 2-Oxoglutarate <=> 3-Oxopropanoate + L-Glutamate (R00908, EC 2.6.1.19). Catalysed by 4-aminobutyrate aminotransferase: E2K99_05095, E2K99_20240.
* beta-Alanine => Pantothenate. ATP + (R)-Pantoate + beta-Alanine <=> AMP + Diphosphate + Pantothenate (R02473, EC 6.3.2.1). Catalysed by pantoate--beta-alanine ligase: E2K99_15910.
* L-Aspartate => beta-Alanine. L-Aspartate <=> beta-Alanine + CO2 (R00489, EC 4.1.1.11). Catalysed by aspartate 1-decarboxylase: E2K99_03830.
* 5,6-Dihydrouracil <=> 3-Ureidopropionate. 5,6-Dihydrouracil + H2O <=> 3-Ureidopropionate (R02269, EC 3.5.2.2). Catalysed by dihydropyrimidinase: hydA (E2K99_19190).
* 3-Ureidopropionate <=> beta-Alanine. 3-Ureidopropionate + H2O <=> beta-Alanine + CO2 + Ammonia (R00905, EC 3.5.1.6). Catalysed by beta-ureidopropionase / N-carbamoyl-L-amino-acid hydrolase: E2K99_16740, E2K99_24525.
* 3-Aminopropanal => beta-Alanine. 3-Aminopropanal + NAD+ + H2O <=> beta-Alanine + NADH + H+ (R00904, EC 1.2.1.3). Catalysed by aldehyde dehydrogenase (NAD+): E2K99_04750, E2K99_05460, E2K99_11820.
* 4-Aminobutyraldehyde => 4-Aminobutanoate. 4-Aminobutyraldehyde + NAD+ + H2O <=> 4-Aminobutanoate + NADH + H+ (R02549, EC 1.2.1.3). Catalysed by aldehyde dehydrogenase (NAD+): E2K99_04750, E2K99_05460, E2K99_11820.
* 1,3-Diaminopropane => 3-Aminopropanal. 1,3-Diaminopropane + Oxygen + H2O <=> 3-Aminopropanal + Ammonia + Hydrogen peroxide (R03139, EC 1.4.3.21). Catalysed by primary-amine oxidase: tynA (E2K99_14770).

The pathway described above: beta-Alanine metabolism - Herbaspirillum huttiense
KEGG pathway hhf00410
Class: Metabolism > Metabolism of other amino acids
